Exopolysaccharide biosynthesis - Anaeromyxobacter oryzae
KEGG pathway aory00543
Organism: Anaeromyxobacter oryzae (Prokaryotes > Bacteria > Myxococcota > Anaeromyxobacter)
Projected from a reference pathway through KEGG orthologs, so not all of it need apply to this organism.
Class: Metabolism > Glycan biosynthesis and metabolism

Extracellular polysaccharides or exopolysaccharides (EPS) are diverse macromolecules synthesized by microorganisms and secreted into the surrounding environment. Major parts of biofilms for bacterial communities are formed by exopolysaccharides, such as colonic acid, alginate, Psl polysaccharide, poly-N-acetyl-glucosamine and vibrio polysaccharide. Other examples of EPSs include amylovoran and stewartan in plant-pathogenic bacteria, as well as industrially used xanthan.

## Genes
- pgaC (AMOR_45450): poly-beta-1,6 N-acetyl-D-glucosamine synthase [K11936; EC 2.4.1.-]
- AMOR_51850: serine acetyltransferase [K00640; EC 2.3.1.30]
